A KEGG organism pathway
Organism: Arthrobacter woluwensis (Prokaryotes > Bacteria > Actinomycetota > Arthrobacter)
Projected from a reference pathway through KEGG orthologs, so not all of it need apply to this organism.
Only part of this genome's gene assignments is listed here.

[Reactions]
trans-Cinnamate => cis-3-(3-Carboxyethenyl)-3,5-cyclohexadiene-1,2-diol. trans-Cinnamate + Oxygen + NADH + H+ <=> cis-3-(3-Carboxyethenyl)-3,5-cyclohexadiene-1,2-diol + NAD+ (R06783, EC 1.14.12.19). Catalysed by 3-phenylpropionate/trans-cinnamate dioxygenase ferredoxin component: G8758_04490.
Phenylacetic acid => Phenylacetyl-CoA. ATP + Phenylacetic acid + CoA <=> AMP + Diphosphate + Phenylacetyl-CoA (R02539, EC 6.2.1.30). Catalysed by phenylacetate-CoA ligase: paaF (G8758_01495).
Phenylacetyl-CoA => 2-(1,2-Epoxy-1,2-dihydrophenyl)acetyl-CoA. Phenylacetyl-CoA + Oxygen + NADPH + H+ <=> 2-(1,2-Epoxy-1,2-dihydrophenyl)acetyl-CoA + H2O + NADP+ (R09838, EC 1.14.13.149). Catalysed by ring-1,2-phenylacetyl-CoA epoxidase subunit PaaA: paaA (G8758_01515); ring-1,2-phenylacetyl-CoA epoxidase subunit PaaC: paaC (G8758_01525).
2-Oxepin-2(3H)-ylideneacetyl-CoA => 3-Oxo-5,6-dehydrosuberyl-CoA semialdehyde. 2-Oxepin-2(3H)-ylideneacetyl-CoA + H2O <=> 3-Oxo-5,6-dehydrosuberyl-CoA semialdehyde (R09836, EC 3.3.2.12). Catalysed by oxepin-CoA hydrolase / 3-oxo-5,6-dehydrosuberyl-CoA semialdehyde dehydrogenase: paaZ (G8758_01510).
3-Oxo-5,6-dehydrosuberyl-CoA semialdehyde => 3-Oxo-5,6-dehydrosuberyl-CoA. 3-Oxo-5,6-dehydrosuberyl-CoA semialdehyde + NADP+ + H2O <=> 3-Oxo-5,6-dehydrosuberyl-CoA + NADPH + H+ (R09820, EC 1.2.1.91). Catalysed by oxepin-CoA hydrolase / 3-oxo-5,6-dehydrosuberyl-CoA semialdehyde dehydrogenase: paaZ.
5-Carboxy-2-pentenoyl-CoA => (3S)-3-Hydroxyadipyl-CoA. 5-Carboxy-2-pentenoyl-CoA + H2O <=> (3S)-3-Hydroxyadipyl-CoA (R06942, EC 4.2.1.17). Catalysed by enoyl-CoA hydratase: G8758_15755.
Phenylpropanoate => cis-3-(Carboxy-ethyl)-3,5-cyclo-hexadiene-1,2-diol. Phenylpropanoate + Oxygen + NADH + H+ <=> cis-3-(Carboxy-ethyl)-3,5-cyclo-hexadiene-1,2-diol + NAD+ (R06782, EC 1.14.12.19). Catalysed by 3-phenylpropionate/trans-cinnamate dioxygenase ferredoxin component: G8758_04490.
Phenylacetyl-CoA => Phenylacetic acid. Phenylacetyl-CoA + H2O <=> Phenylacetic acid + CoA (R09840, EC 3.1.2.-). Catalysed by acyl-CoA thioesterase: paaI (G8758_01555).
Phenylpyruvate <=> L-Phenylalanine. L-Phenylalanine + 2-Oxoglutarate <=> Phenylpyruvate + L-Glutamate (R00694, EC 2.6.1.9). Catalysed by histidinol-phosphate aminotransferase: G8758_02805.
L-Phenylalanine => 2-Phenylacetamide. L-Phenylalanine + Oxygen <=> 2-Phenylacetamide + CO2 (R00698, EC 1.11.1.21). Catalysed by catalase-peroxidase: katG (G8758_10695).
Phenethylamine <=> Phenylacetaldehyde. Phenethylamine + Oxygen + H2O <=> Phenylacetaldehyde + Ammonia + Hydrogen peroxide (R02613, EC 1.4.3.21). Catalysed by primary-amine oxidase: G8758_06080, G8758_15580.

This pathway is Phenylalanine metabolism - Arthrobacter woluwensis.
KEGG pathway aww00360
Class: Metabolism > Amino acid metabolism
